Clusters of the STRING functional association network
Organism: Brucella intermedia

Mixed, incl. BioF2-like, acetyltransferase domain, and PilZ domain: OAE44278.1, OAE44551.1, OAE45989.1, OAE45990.1, OAE46362.1, OAE46518.1, OAE41023.1, OAE41024.1, OAE41027.1, OAE41028.1, OAE41155.1, OAE49393.1
Mixed, incl. PilZ domain, and BioF2-like, acetyltransferase domain: OAE44278.1, OAE44551.1, OAE46362.1, OAE46518.1, OAE41027.1, OAE41028.1, OAE49393.1
Protein-transporting ATPase activity, and Protein carrier chaperone: secF, secE, secG, secD, yidC
BioF2-like, acetyltransferase domain, and Polysaccharide biosynthesis protein: OAE45989.1, OAE45990.1, OAE41023.1, OAE41024.1, OAE41155.1
Mixed, incl. Sulfatase, and Helicase HerA, central domain: OAE44051.1, OAE44170.1, OAE44275.1, OAE46434.1, OAE42195.1, OAE40817.1, OAE40818.1, OAE39624.1, OAE48489.1, OAE48490.1
Mixed, incl. TadE-like protein, and OmpA family: OAE44051.1, OAE42195.1, OAE39624.1, OAE48489.1, OAE48490.1
Mostly uncharacterized, incl. Cellular polysaccharide biosynthetic process, and Calcium: OAE43995.1, OAE44018.1, OAE44531.1, OAE44174.1, OAE44180.1, OAE44181.1, OAE44541.1, OAE44182.1, OAE44183.1, OAE44204.1, OAE44259.1, OAE46206.1, OAE46349.1, OAE46799.1, OAE46620.1, OAE46670.1, OAE42490.1, OAE42665.1, OAE42491.1, OAE42492.1, OAE42493.1, OAE42519.1, OAE42520.1, OAE42521.1, OAE41232.1, OAE40838.1, OAE40865.1, OAE40867.1, OAE40869.1, OAE40870.1, OAE40906.1, OAE41149.1, OAE41152.1, OAE41156.1, OAE41197.1, OAE39665.1, OAE39667.1, OAE38819.1, OAE38821.1, OAE38822.1, OAE38823.1, OAE38832.1, OAE37755.1, OAE36520.1, OAE36521.1, OAE49374.1
Mostly uncharacterized, incl. Calcium, and Cell Wall Hydrolase: OAE43995.1, OAE44531.1, OAE44174.1, OAE44180.1, OAE44181.1, OAE44541.1, OAE44182.1, OAE44183.1, OAE44204.1, OAE44259.1, OAE46206.1, OAE46349.1, OAE46799.1, OAE46620.1, OAE42519.1, OAE42520.1, OAE42521.1, OAE40869.1, OAE40870.1, OAE40906.1, OAE41149.1, OAE38832.1, OAE49374.1
Mostly uncharacterized, incl. Calcium, and Cell Wall Hydrolase: OAE43995.1, OAE44531.1, OAE44174.1, OAE44204.1, OAE44259.1, OAE46206.1, OAE46349.1, OAE46799.1, OAE46620.1, OAE40869.1, OAE40870.1, OAE40906.1, OAE41149.1, OAE38832.1, OAE49374.1
Mixed, incl. Calcium, and Autoinducer binding domain: OAE44531.1, OAE44174.1, OAE44204.1, OAE46349.1, OAE38832.1
Mixed, incl. Protein of unknown function DUF882, and Integrase/recombinase, N-terminal: OAE43995.1, OAE44259.1, OAE46620.1, OAE40869.1, OAE40870.1, OAE41149.1
Mixed, incl. Pyridoxamine 5-phosphate oxidase, and Phenazine biosynthesis PhzF protein: OAE44180.1, OAE44181.1, OAE44541.1, OAE44182.1, OAE44183.1
Mostly uncharacterized, incl. Glycosyltransferase 2-like, and Prenyltransferase: OAE44018.1, OAE42490.1, OAE42665.1, OAE42491.1, OAE42492.1, OAE42493.1, OAE41232.1, OAE40838.1, OAE41156.1, OAE41197.1, OAE39665.1, OAE39667.1, OAE38819.1, OAE38821.1, OAE38822.1, OAE38823.1, OAE37755.1
Mixed, incl. Glycosyltransferase 2-like, and Prenyltransferase: OAE42490.1, OAE42665.1, OAE42491.1, OAE42492.1, OAE42493.1, OAE40838.1, OAE38819.1, OAE38821.1, OAE38822.1, OAE38823.1
Glycosyltransferase 2-like, and O-Antigen ligase: OAE40838.1, OAE38819.1, OAE38821.1, OAE38822.1, OAE38823.1
Mixed, incl. Prenyltransferase, and dTDP-glucose 4,6-dehydratase activity: OAE42490.1, OAE42665.1, OAE42491.1, OAE42492.1, OAE42493.1
Mixed, incl. IrrE N-terminal-like domain, and Domain of unknown function DUF2147: OAE44018.1, OAE41232.1, OAE41156.1, OAE41197.1, OAE39665.1, OAE39667.1
Mixed, incl. Hedgehog signalling/DD-peptidase zinc-binding domain superfamily, and Peptidoglycan L,D-transpeptidase activity: OAE44233.1, OAE46088.1, OAE46091.1, xerD, OAE46094.1, OAE46744.1, A7J42_11485, OAE41050.1, OAE38805.1, mepA
Mixed, incl. DNA integration, and CNNM, transmembrane domain: OAE46088.1, OAE46091.1, xerD, OAE46094.1, OAE46744.1
Hedgehog signalling/DD-peptidase zinc-binding domain superfamily, and Peptidoglycan binding-like: OAE44233.1, A7J42_11485, OAE41050.1, OAE38805.1, mepA
Mostly uncharacterized, incl. Bacterial SH3 domain homologues, and YMGG-like Gly-zipper: OAE44055.1, A7J42_05740, OAE46292.1, OAE46293.1, OAE46765.1, OAE46345.1, OAE46346.1, OAE46347.1, OAE41077.1, OAE41078.1, OAE38522.1, OAE38523.1, OAE48496.1, OAE48497.1, OAE48498.1, OAE48499.1, OAE48500.1, OAE48501.1, OAE48502.1
Mixed, incl. Bacterial SH3 domain homologues, and YMGG-like Gly-zipper: OAE44055.1, OAE46345.1, OAE46346.1, OAE46347.1, OAE41077.1, OAE41078.1, OAE48496.1, OAE48497.1, OAE48498.1, OAE48499.1, OAE48500.1, OAE48501.1, OAE48502.1
Mixed, incl. PRC-barrel domain, and Bacterial SH3 domain homologues: OAE44055.1, OAE48496.1, OAE48499.1, OAE48500.1, OAE48501.1, OAE48502.1
Mixed, incl. Surface antigen D15-like, and L-methylmalonyl-CoA metabolic process: A7J42_05740, OAE46292.1, OAE46293.1, OAE46765.1, OAE38522.1, OAE38523.1
ATP synthesis, and Inorganic pyrophosphatase: ppa, OAE46627.1, atpB, atpE, atpF, atpF-2, atpB-2, ppa-2, atpC, atpD, atpG, atpA, atpH
Mostly uncharacterized, incl. Extensin-like, C-terminal, and IrrE N-terminal-like domain: OAE44529.1, OAE44530.1, OAE44150.1, OAE44343.1, OAE44455.1, OAE44457.1, OAE46540.1, OAE46551.1, OAE42668.1, OAE42582.1, OAE41144.1, OAE41145.1, OAE39994.1, OAE49296.1
Mixed, incl. Serine/threonine-protein kinase, and BON domain: OAE44150.1, OAE42668.1, OAE42582.1, OAE41144.1, OAE41145.1, OAE49296.1
Proton-transporting ATP synthase complex, catalytic core F(1), and Proton-transporting ATP synthase complex, coupling factor F(o): atpE, atpB-2, atpC, atpD, atpG, atpA, atpH
Mixed, incl. DUF465 superfamily, and LOG family: OAE44006.1, OAE44007.1, OAE44153.1, OAE44154.1, OAE46402.1, OAE39958.1, OAE38817.1, OAE37884.1, OAE37789.1, OAE37790.1, OAE49400.1
Mixed, incl. DUF465 superfamily, and Sulfate assimilation: OAE46402.1, OAE39958.1, OAE38817.1, OAE37884.1, OAE37789.1, OAE37790.1
Mixed, incl. RND efflux pump, membrane fusion protein, and Lipopolysaccharide biosynthesis: OAE43874.1, OAE43875.1, OAE43876.1, lpxC, bamD, OAE44189.1, bamA, lpxD, lpxA, OAE44557.1, lpxB, OAE44383.1, kdsA, OAE44486.1, OAE44487.1, OAE46044.1, kdsB, OAE46392.1, OAE46393.1, OAE46394.1, OAE46480.1, OAE46481.1, OAE46512.1, OAE46513.1, OAE42147.1, OAE42148.1, macB, lpxK, OAE42430.1, OAE42431.1, OAE42576.1, OAE42577.1, OAE40830.1, OAE40911.1, lolD, OAE40939.1, OAE40978.1, OAE40979.1, OAE41042.1, OAE41105.1, OAE41106.1, lptD, OAE38906.1, cpoB, pal, tolB, OAE37748.1, OAE37749.1, tolQ, OAE48510.1, macB-2, OAE48493.1, OAE48494.1, OAE48495.1, OAE49354.1, OAE48324.1, A7J42_21330, OAE48314.1, OAE48315.1
Mixed, incl. Lipopolysaccharide biosynthesis, and Membrane assembly: lpxC, bamD, OAE44189.1, bamA, lpxD, lpxA, OAE44557.1, lpxB, OAE44383.1, kdsA, OAE46044.1, kdsB, OAE46392.1, OAE46393.1, OAE46394.1, lpxK, OAE42430.1, OAE42431.1, OAE40911.1, lolD, OAE40939.1, OAE41042.1, OAE41105.1, OAE41106.1, lptD, OAE38906.1, cpoB, pal, tolB, OAE37748.1, OAE37749.1, tolQ, OAE48493.1, OAE48494.1, OAE48495.1, OAE49354.1, OAE48324.1
Lipopolysaccharide biosynthesis, and Membrane assembly: lpxC, bamD, bamA, lpxD, lpxA, OAE44557.1, lpxB, OAE44383.1, kdsA, kdsB, OAE46392.1, OAE46393.1, OAE46394.1, lpxK, OAE42430.1, OAE42431.1, OAE40911.1, OAE41042.1, OAE41105.1, OAE41106.1, lptD, OAE38906.1
Lipid A biosynthesis, and Lipopolysaccharide biosynthesis: lpxC, lpxD, lpxA, OAE44557.1, lpxB, kdsA, kdsB, lpxK, OAE42430.1, OAE42431.1, OAE40911.1, OAE38906.1
Lipid A biosynthesis: lpxC, lpxD, lpxA, OAE44557.1, lpxB
Membrane assembly, and Permease LptG/LptF-related: bamD, bamA, OAE44383.1, OAE46392.1, OAE46393.1, OAE46394.1, OAE41042.1, OAE41105.1, OAE41106.1, lptD
Permease LptG/LptF-related, and Lipopolysaccharide transport: OAE46393.1, OAE46394.1, OAE41105.1, OAE41106.1, lptD
Mixed, incl. Energy transducer activity, and Biopolymer transport protein ExbD/TolR: OAE44189.1, cpoB, pal, tolB, OAE37748.1, OAE37749.1, tolQ, OAE48493.1, OAE48494.1, OAE48495.1, OAE48324.1
Mixed, incl. Periplasm, and Outer membrane protein, bacterial: cpoB, pal, tolB, OAE37748.1, OAE37749.1, tolQ
Gram-negative bacterial TonB protein C-terminal, and Biopolymer transport protein ExbD/TolR: OAE44189.1, OAE48493.1, OAE48494.1, OAE48495.1, OAE48324.1
